Organism: Aeromonas hydrophila subsp. hydrophila ATCC 7966. Proteins placed by automatic annotation (unreviewed entries).

Sub-pathway: 5-phospho-alpha-D-ribose 1-diphosphate from D-ribose 5-phosphate (route I)
Step 1 of 1: ribose-phosphate diphosphokinase (EC 2.7.6.1). Genes: prs (AHA_3154, A0KN02)
  D-ribose 5-phosphate + ATP = 5-phospho-alpha-D-ribose 1-diphosphate + AMP + H(+) [RHEA:15609]

Pathway: 5-phospho-alpha-D-ribose 1-diphosphate biosynthesis (metabolic intermediate biosynthesis) in Aeromonas hydrophila subsp. hydrophila ATCC 7966.
